# Ccdc18
Organism: Mus musculus (translated from human by orthology)
Evidence: text mining, prediction, high-throughput screens or automatic expansion of pathway diagrams; not curated as such by hand
Identifier: Q640L5
Protein name: Coiled-coil domain-containing protein 18

Text-mined or predicted regulation:
- Egf (Pro-epidermal growth factor) acts on Ccdc18 [BEL-Large-Corpus; PMID 17081983]
- E2f4 (Transcription factor E2F4) regulates transcription of Ccdc18 [HTRIdb, PAZAR, DoRothEA confidence D; PMID 17531812]
- Transcription factors without a cited paper, each regulates transcription of Ccdc18: Cebpa, Ctcf, Ets1, Foxp1, Hnf4a, Tfap2c [PAZAR, DoRothEA confidence D]; Sp4, Tgif2 [ReMap, DoRothEA confidence D]
- Phosphorylation at Ser1069 by Egf [BEL-Large-Corpus; PMID 17081983]